1389922.10 (emmamglass/ProbioticsAndWomensHealth): Valine, leucine and isoleucine degradation
Organism: Achromobacter mucicolens
24 reactions and 65 genes.
The model file names no subsystems; reactions are grouped by the subsystem or pathway that their identifiers have in BiGG, VMH, KEGG or MetaCyc, so a group may be only a fragment of its pathway.
The model names genes by KEGG entries, such as strt:A8713_26860. These are probably homologs, not this organism's own genes.

1. 3-Hydroxy-2-methylpropanoate:NAD+ oxidoreductase, EC 1.1.1.31, 1.1.1.35
   (2R)-3-hydroxy-2-methylpropanoate + NAD <=> (2S)-2-methyl-3-oxopropanoate + NADH + H+  (cytosol)
   Genes: strt:A8713_26860 or ais:BUW96_21830 or reu:Reut_C5900 or dhk:BO996_20030 or axy:AXYL_04498 or nen:NCHU2750_39990 or axn:AX27061_2520 or tbi:Tbis_2099

2. Methylmalonate-Semialdehyde Dehydrogenase (Acylating), EC 1.2.1.27
   NAD + CoA + (2S)-2-methyl-3-oxopropanoate <=> NADH + CO2 + Propionyl-CoA  (cytosol)
   Genes: achb:DVB37_24165 or achb:DVB37_06115 or ais:BUW96_20465 or amq:AMETH_3894

3. Acetyl-Coa C-Acyltransferase, EC 2.3.1.16, 2.3.1.9
   CoA + 2-Methylacetoacetyl-CoA <=> Acetyl-CoA + Propionyl-CoA  (cytosol)
   Genes: asw:CVS48_23865 or asw:CVS48_22430 or axy:AXYL_03944

4. (S)-3-Hydroxyisobutyryl-CoA hydro-lyase, EC 4.2.1.17
   Methacrylyl-CoA + H2O <=> (S)-3-Hydroxyisobutyryl-CoA  (cytosol)
   Genes: adt:APT56_02310 or ais:BUW96_21275 or achb:DVB37_18355 or achb:DVB37_24445 or dex:HWD60_13890 or lyg:C1N55_15560 or axy:AXYL_04498 or achb:DVB37_01735 or bof:FQV39_29890 or serm:CLM71_14985 or bhz:ACR54_00600 or asw:CVS48_23380 or axy:AXYL_04413 or mcht:MCHIJ_42380

5. Unsaturated Acyl-Coa Hydratase, EC 4.2.1.17
   2-methyl-3-hydroxy-butyryl-CoA <=> Tiglyl-CoA + H2O  (cytosol)
   Genes: adt:APT56_02310 or ais:BUW96_21275 or achb:DVB37_18355 or achb:DVB37_24445 or dex:HWD60_13890 or lyg:C1N55_15560 or axy:AXYL_04498 or achb:DVB37_01735 or bof:FQV39_29890 or serm:CLM71_14985 or bhz:ACR54_00600 or asw:CVS48_23380 or axy:AXYL_04413 or mcht:MCHIJ_42380

6. Isovaleryl-Coa Dehydrogenase, EC 1.3.8.4, 1.3.99.10, 1.3.99.3
   Isovaleryl-CoA + FAD <=> FADH2 + Dimethylacryloyl-CoA  (cytosol)
   Genes: gor:KTR9_2786 or axy:AXYL_05836 or rme:Rmet_5357 or achb:DVB37_04115 or hyn:F9K07_22795 or adt:APT56_07450 or fal:FRAAL3504 or rpb:RPB_1238 or fil:BN1229_v1_0112 or rpa:RPA1710 or rpc:RPC_2197 or boz:DBV39_08730 or asw:CVS48_03415 or achb:DVB37_10645 or achb:DVB37_00525 or ais:BUW96_11285 or rop:ROP_26640 or ais:BUW96_06740

7. Enoyl-Coa Hydratase, 3-Hydroxyisovaleryl-Coa Forming, EC 4.2.1.17
   Dimethylacryloyl-CoA + H2O <=> 3-Hydroxyisovaleryl-CoA  (cytosol)
   Genes: adt:APT56_02310 or ais:BUW96_21275 or achb:DVB37_18355 or achb:DVB37_24445 or dex:HWD60_13890 or lyg:C1N55_15560 or axy:AXYL_04498 or achb:DVB37_01735 or bof:FQV39_29890 or serm:CLM71_14985 or bhz:ACR54_00600 or asw:CVS48_23380 or axy:AXYL_04413 or mcht:MCHIJ_42380

8. Beta-Methylcrotonyl-Coa Carboxylase, EC 6.4.1.4
   ATP + H2CO3 + Dimethylacryloyl-CoA => ADP + Phosphate + H+ + 3-Methylglutaconyl-CoA  (cytosol)
   Genes: asw:CVS48_05525 or ais:BUW96_26315

9. Methylglutaconyl-Coa Hydratase, EC 4.2.1.18
   HMG-CoA <=> 3-Methylglutaconyl-CoA + H2O  (cytosol)
   Genes: axy:AXYL_02406 or dfc:DFI_17950

10. Valine Transaminase, EC 2.6.1.42, 2.6.1.6
   L-Valine + 2-Oxoglutarate <=> L-Glutamate + 3-Methyl-2-oxobutanoate  (cytosol)
   Genes: axy:AXYL_01507 or ais:BUW96_20680

11. Isoleucine Transaminase, EC 2.6.1.42
   L-Isoleucine + 2-Oxoglutarate <=> L-Glutamate + 3MOP  (cytosol)
   Genes: axy:AXYL_01507 or ais:BUW96_20680

12. BRANCHED-CHAINAMINOTRANSFERLEU-RXN, EC 2.6.1.42, 2.6.1.6, 2.6.1.67
   L-Leucine + 2-Oxoglutarate <=> L-Glutamate + 4MOP  (cytosol)
   Genes: axy:AXYL_01507 or ais:BUW96_20680

13. L-3-Amino-isobutanoate:2-oxoglutarate aminotransferase, EC 2.6.1.22
   2-Oxoglutarate + L-3-Amino-isobutyrate <=> L-Glutamate + 3-Oxo-2-methylpropanoate  (cytosol)
   Genes: bhz:ACR54_00921

14. L-Alanine:3-oxopropanoate aminotransferase, EC 2.6.1.18
   L-Alanine + 3-Oxo-2-methylpropanoate <=> L-3-Amino-isobutyrate + Pyruvate  (cytosol)
   Genes: axy:AXYL_05624

15. (S)-Methylmalonate semialdehyde:NAD+ oxidoreductase, EC 1.2.1.3
   H2O + NAD + 3-Oxo-2-methylpropanoate <=> NADH + 2 H+ + Methylmalonate  (cytosol)
   Genes: axo:NH44784_063311 or asw:CVS48_10235 or sld:T261_0279 or ais:BUW96_03155

16. 3-methyl-2-oxobutanoate dehydrogenase, 4-Methyl-2-oxopentanoate transforming, EC 1.2.4.4
   4MOP + TPP + H+ <=> 3-Methyl-1-hydroxybutyl-TPP + CO2  (cytosol)
   Genes: phm:PSMK_10410 or achb:DVB37_09945 or axy:AXYL_05932 or ais:BUW96_03245

17. L-leucine:NAD+ oxidoreductase(deaminating), EC 1.4.1.9
   L-Leucine + H2O + NAD <=> 4MOP + NADH + NH3 + H+  (cytosol)
   Genes: ase:ACPL_4325

18. 3-methyl-2-oxobutanoate dehydrogenase, 3-Methyl-2-oxopentanoate transforming, EC 1.2.4.4
   3MOP + TPP + H+ <=> 2-Methyl-1-hydroxybutyl-TPP + CO2  (cytosol)
   Genes: phm:PSMK_10410 or achb:DVB37_09945 or axy:AXYL_05932 or ais:BUW96_03245

19. 3-methyl-2-oxobutanoate dehydrogenase, EC 1.2.4.4
   TPP + H+ + 3-Methyl-2-oxobutanoate <=> CO2 + 2-Methyl-1-hydroxypropyl-TPP  (cytosol)
   Genes: phm:PSMK_10410 or achb:DVB37_09945 or axy:AXYL_05932 or ais:BUW96_03245

20. 3-methyl-2-oxobutanoate dehydrogenase, 2-Methyl-1-hydroxypropyl-ThPP transforming, EC 1.2.4.4
   2-Methyl-1-hydroxypropyl-TPP + Lipoamide <=> TPP + S-(2-Methylpropionyl)-dihydrolipoamide  (cytosol)
   Genes: phm:PSMK_10410 or achb:DVB37_09945 or axy:AXYL_05932 or ais:BUW96_03245

21. Dihydrolipoyllysine-Residue (2-Methylpropanoyl)Transferase, Isobutyryl-Coa Forming, EC 2.3.1.168
   CoA + S-(2-Methylpropionyl)-dihydrolipoamide <=> Isobutyryl-CoA + Dihydrolipoamide  (cytosol)
   Genes: axy:AXYL_02631

22. L-Valine:NAD+ oxidoreductase(deaminating), EC 1.4.1.-, 1.4.1.23, 1.4.1.9
   H2O + NAD + L-Valine <=> NADH + NH3 + H+ + 3-Methyl-2-oxobutanoate  (cytosol)
   Genes: ase:ACPL_4325

23. (2S,3S)-3-hydroxy-2-methylbutanoyl-CoA:NAD+ oxidoreductase, EC 1.1.1.178, 1.1.1.35
   NAD + 2-methyl-3-hydroxy-butyryl-CoA <=> 2-Methylacetoacetyl-CoA + NADH + H+  (cytosol)
   Genes: axy:AXYL_04498

24. Methylmalonyl-Coa Epimerase, EC 5.1.99.1
   L-methylmalonyl-CoA <=> D-methylmalonyl-CoA  (cytosol)
   Genes: ccup:BKK81_19465